L-valine biosynthesis in Thermoanaerobacter uzonensis DSM 18761

Class: Amino-acid biosynthesis. Proteins placed by automatic annotation (unreviewed entries).

Sub-pathway: L-valine from pyruvate
Step 1 of 4: acetolactate synthase (EC 2.2.1.6). Genes: SAMN02745195_01716 (A0A1M4YFP7), SAMN02745195_01723 (A0A1M4YGI1)
  2 pyruvate + H(+) = (2S)-2-acetolactate + CO2 [RHEA:25249]
Step 2 of 4: ketol-acid reductoisomerase (NADP(+)) (EC 1.1.1.86); ketol-acid reductoisomerase [NAD(P)(+)] (EC 1.1.1.383). Genes: ilvC (SAMN02745195_01717, A0A1M4YGK3)
  (2R)-2,3-dihydroxy-3-methylbutanoate + NADP(+) = (2S)-2-acetolactate + NADPH + H(+) [RHEA:22068]
  (2R,3R)-2,3-dihydroxy-3-methylpentanoate + NADP(+) = (S)-2-ethyl-2-hydroxy-3-oxobutanoate + NADPH + H(+) [RHEA:13493]
Step 3 of 4: dihydroxy-acid dehydratase (EC 4.2.1.9). Genes: ilvD (SAMN02745195_01722, A0A1M4YH55)
  (2R,3R)-2,3-dihydroxy-3-methylpentanoate = (S)-3-methyl-2-oxopentanoate + H2O [RHEA:27694]
  (2R)-2,3-dihydroxy-3-methylbutanoate = 3-methyl-2-oxobutanoate + H2O [RHEA:24809]
Step 4 of 4: branched-chain-amino-acid transaminase (EC 2.6.1.42). Genes: ilvE (SAMN02745195_01945, A0A1M4Z7R5)
  L-valine + 2-oxoglutarate = 3-methyl-2-oxobutanoate + L-glutamate [RHEA:24813]
  L-leucine + 2-oxoglutarate = 4-methyl-2-oxopentanoate + L-glutamate [RHEA:18321]
  L-isoleucine + 2-oxoglutarate = (S)-3-methyl-2-oxopentanoate + L-glutamate [RHEA:24801]
